Organism: Pseudomonas fluorescens SBW25
Source: PFLU216595Cyc 22.5 (computationally predicted pathway/genome database)

Reactions in order:
1. D-glucopyranose 6-phosphate + NADP+ => 6-phospho D-glucono-1,5-lactone + NADPH + H+ (EC 1.1.1.49)
   enzyme: glucose-6-phosphate dehydrogenase, encoded by zwf (PFLU_RS23725)
2. 6-phospho D-glucono-1,5-lactone + H2O => H+ + D-gluconate 6-phosphate (EC 3.1.1.31)
   enzyme: 6-phosphogluconolactonase, encoded by pgl (PFLU_RS23720), PFLU_RS20905
3. D-gluconate 6-phosphate + NADP+ => D-ribulose 5-phosphate + CO2 + NADPH (EC 1.1.1.44)
   enzyme: 6-phosphogluconate dehydrogenase, encoded by gnd (PFLU_RS13135)

Genes (4): zwf, pgl, PFLU_RS20905, gnd

Pathway name: pentose phosphate pathway (oxidative branch) I

Identifier: OXIDATIVEPENT-PWY
Pathway class: Pentose Phosphate Pathways
Part of: pentose phosphate pathway
Linked pathways: D-gluconate 6-phosphate -> Entner-Doudoroff pathway I; D-ribulose 5-phosphate -> pentose phosphate pathway (non-oxidative branch)
Evidence: computational
